Amino acid metabolism > degradation > gamma-aminobutyrate (GABA) > succinate formation
Malus domestica, MapMan bin assignment (PLAZA 5.0)

Identifier: 4.2.2.2
Parent bin: Amino acid metabolism > degradation > gamma-aminobutyrate (GABA)
Child terms with annotated genes: Amino acid metabolism > degradation > gamma-aminobutyrate (GABA) > succinate formation > NAD-dependent succinic semialdehyde dehydrogenase (2)

Amino acid metabolism > degradation > gamma-aminobutyrate (GABA) > succinate formation > NAD-dependent succinic semialdehyde dehydrogenase (2):
- MD05G1238300
- MD10G1216600
